EMBL GEMs Mycobacterium vaccae 95051: Vitamins and Cofactor Biosynthesis
Organism: Mycobacterium vaccae 95051
6 reactions and 4 genes.
The model file names no subsystems; reactions are grouped by the subsystem or pathway that their identifiers have in BiGG, VMH, KEGG or MetaCyc, so a group may be only a fragment of its pathway.

1. Acyl Carrier Protein Synthase, EC 3.6.1.-
   CoA + H2O -> 2 H+ + Pantetheine 4'-phosphate + Adenosine 3',5'-bisphosphate  (cytosol)
   Genes: WP_003931722.1

2. Hydroxymethylpyrimidine kinase (CTP)
   4-Amino-5-hydroxymethyl-2-methylpyrimidine + CTP -> 4-Amino-2-methyl-5-phosphomethylpyrimidine + CDP + H+  (cytosol)
   Genes: WP_003932851.1

3. Hydroxymethylpyrimidine kinase (UTP)
   4-Amino-5-hydroxymethyl-2-methylpyrimidine + UTP -> 4-Amino-2-methyl-5-phosphomethylpyrimidine + H+ + UDP  (cytosol)
   Genes: WP_003932851.1

4. Hydroxymethylpyrimidine kinase (GTP)
   4-Amino-5-hydroxymethyl-2-methylpyrimidine + GTP -> 4-Amino-2-methyl-5-phosphomethylpyrimidine + GDP + H+  (cytosol)
   Genes: WP_003932851.1

5. 2C-methyl-D-erythritol 2,4 cyclodiphosphate dehydratase
   2-C-methyl-D-erythritol 2,4-cyclodiphosphate + H+ + Ferredoxin (reduced form 4:2) -> 1-hydroxy-2-methyl-2-(E)-butenyl 4-diphosphate + H2O + Ferredoxin (oxidized form 4:2)  (cytosol)
   Genes: WP_040542970.1

6. Phosphopantothenate-cysteine ligase, EC 6.3.2.5
   D-4'-Phosphopantothenate + CTP + L-Cysteine -> N-((R)-4-Phosphopantothenoyl)-L-cysteine + CDP + H+ + Phosphate  (cytosol)
   Genes: WP_003932126.1

Genes: WP_003931722.1, WP_003932851.1, WP_040542970.1, WP_003932126.1